One subsystem of EMBL GEMs Corynebacterium imitans DSM 44264, a genome-scale metabolic model of Corynebacterium imitans DSM 44264: 10 reactions and 18 genes.
The model file names no subsystems; reactions are grouped by the subsystem or pathway that their identifiers have in BiGG, VMH, KEGG or MetaCyc, so a group may be only a fragment of its pathway.

1. L-Lactate dehydrogenase (ubiquinone), EC 1.1.2.3
   L-Lactate + Ubiquinone-8 -> Pyruvate + Ubiquinol-8  (cytosol)
   Genes: WP_038589893.1 and WP_038589897.1 and WP_051904806.1

2. Pyruvate oxidase
   H2O + Pyruvate + Ubiquinone-8 -> Acetate + CO2 + Ubiquinol-8  (cytosol)
   Genes: WP_038592669.1

3. L-Lactate dehydrogenase (menaquinone), EC 1.1.2.3
   L-Lactate + Menaquinone 8 -> Menaquinol 8 + Pyruvate  (cytosol)
   Genes: WP_038589893.1 and WP_038589897.1 and WP_051904806.1

4. NADH dehydrogenase (ubiquinone-8 )
   H+ + NADH + Ubiquinone-8 -> NAD+ + Ubiquinol-8  (cytosol)
   Genes: WP_038590566.1

5. Nitrite Reductase (NADH), EC 1.7.1.4
   5 H+ + 3 NADH + Nitrite -> 2 H2O + 3 NAD+ + Ammonium  (cytosol)
   Genes: WP_038588304.1 and WP_038592717.1 and WP_051904716.1

6. QRr
   H+ + NADPH + Ubiquinone -> NADP+ + Ubiquinol  (cytosol)
   Genes: WP_038593551.1

7. Thioredoxin reductase (NADPH), EC 1.8.1.9
   H+ + NADPH + Oxidized thioredoxin -> NADP+ + Reduced thioredoxin  (cytosol)
   Genes: WP_038593053.1 or WP_084674377.1

8. CYO1a
   2 H+ [cytosol] + 2 Ferricytochrome c [cytosol] + Ubiquinol [cytosol] -> 2 H+ [extracellular space] + 2 Ferrocytochrome c C42H53FeN8O6S2 [cytosol] + Ubiquinone [cytosol]
   Genes: WP_038591541.1 and WP_038591544.1 and WP_038591547.1

9. CYO1b
   0.5 O2 + 2 Ferrocytochrome c C42H53FeN8O6S2 -> H2O + 2 Ferricytochrome c  (cytosol)
   Genes: WP_038590734.1 and WP_038591550.1 and WP_038591557.1 and WP_038592192.1

10. CYO1 KT
   2 H+ [cytosol] + Ubiquinol-8 [cytosol] + 2 Ferricytochrome c [cytosol] -> Ubiquinone-8 [cytosol] + 2 H+ [periplasm] + 2 Ferrocytochrome c C42H53FeN8O6S2 [cytosol]

Genes: WP_038591541.1, WP_038591544.1, WP_038591547.1, WP_038590734.1, WP_038591550.1, WP_038591557.1, WP_038592192.1, WP_038589893.1, WP_038589897.1, WP_051904806.1, WP_038590566.1, WP_038588304.1, WP_038592717.1, WP_051904716.1, WP_038592669.1, WP_038593551.1, WP_038593053.1, WP_084674377.1

Subsystem: Oxidative Phosphorylation